Organism: Vibrio nigripulchritudo. Proteins placed by automatic annotation (unreviewed entries).

Other members. Genes: nirB (VIBNI_B0169, U4K3X1), nirB (VIBNI_B2168, U4KF90)

Pathway: nitrate reduction (assimilation) (nitrogen metabolism) in Vibrio nigripulchritudo.
